Organism: Avicennia marina
Source: MapMan bin assignment (PLAZA 5.0)

Genes assigned to this bin (3):
- MSTRG.2742
- MSTRG.19003
- MSTRG.8337

MapMan bin: Vesicle trafficking > post-Golgi trafficking > target membrane fusion > regulation > regulatory protein (TMS)
Identifier: 22.3.5.2.3
Parent bin: Vesicle trafficking > post-Golgi trafficking > target membrane fusion > regulation
